Amino acid metabolism

Organism: Solanum tuberosum
Source: Plant Reactome R-STU-2744343; GO: amino acid metabolic process (GO:0006520)

Inferred computationally, by protein orthology, from the curated rice pathway; names of forms and residue numbers follow that pathway's proteins.

Parent pathway: Metabolism and regulation
Child pathways:
- Citrulline-nitric oxide cycle
- Methionine salvage pathway
- S-adenosyl-L-methionine cycle
- S-methylmethionine cycle
- Amino acid biosynthesis
- Amino acid catabolism

Participating genes (sub-pathways included) (215): 2MBCD, ADH1, BADH, BCAT1, LOC102577476, LOC102577574, LOC102577840, LOC102578536, LOC102578565, LOC102578660, LOC102578694, LOC102578868, LOC102578904, LOC102578941, LOC102579310, LOC102579351, LOC102579446, LOC102579596, LOC102579798, LOC102580299, LOC102580346, LOC102580455, LOC102580777, LOC102581388, LOC102581392, LOC102581426, LOC102581476, LOC102581480, LOC102581931, LOC102582048, LOC102582116, LOC102582199, LOC102582563, LOC102582679, LOC102583061, LOC102583281, LOC102583502, LOC102583664, LOC102583988, LOC102584109, LOC102584172, LOC102584425, LOC102584590, LOC102585169, LOC102585983, LOC102586102, LOC102586162, LOC102586399, LOC102586509, LOC102586729, LOC102586950, LOC102587414, LOC102587991, LOC102588219, LOC102588440, LOC102588446, LOC102588556, LOC102588616, LOC102588644, LOC102588726, LOC102588810, LOC102588923, LOC102589172, LOC102589179, LOC102589347, LOC102589491, LOC102589564, LOC102589678, LOC102589786, LOC102589861, LOC102589944, LOC102590152, LOC102590258, LOC102590492, LOC102591304, LOC102591315, LOC102591461, LOC102591549, LOC102591826, LOC102591883, LOC102592163, LOC102592258, LOC102592296, LOC102592476, LOC102592694, LOC102592957, LOC102593561, LOC102593772, LOC102593841, LOC102594104, LOC102594419, LOC102594516, LOC102594630, LOC102595018, LOC102595103, LOC102595199, LOC102595383, LOC102595737, LOC102595769, LOC102595885, LOC102596014, LOC102596097, LOC102596102, LOC102596204, LOC102596235, LOC102596238, LOC102596301, LOC102596495, LOC102596625, LOC102596899, LOC102597076, LOC102597587, LOC102597786, LOC102597847, LOC102597871, LOC102597977, LOC102597995, LOC102598178, LOC102598345, LOC102598406, LOC102598576, LOC102598775, LOC102598851, LOC102599024, LOC102599157, LOC102599197, LOC102599569, LOC102599962, LOC102600060, LOC102600112, LOC102600503, LOC102600638, LOC102600700, LOC102600793, LOC102600915, LOC102601054, LOC102601157, LOC102601259, LOC102601322, LOC102601609, LOC102601702, LOC102601763, LOC102601782, LOC102602115, LOC102602486, LOC102602494, LOC102602558, LOC102602757, LOC102602931, LOC102602969, LOC102603033, LOC102603093, LOC102603227, LOC102603281, LOC102603398, LOC102603548, LOC102603629, LOC102603826, LOC102604167, LOC102604382, LOC102604705, LOC102605100, LOC102605189, LOC102605322, LOC102605445, LOC102605614, LOC102605742, LOC102605774, LOC102605877, LOC102606053, LOC102606211, LOC102606407, LOC102606459, LOC107061051, MS, PCS-1, PGSC0003DMG400000980, PGSC0003DMG400002037, PGSC0003DMG400003331, PGSC0003DMG400004998, PGSC0003DMG400005479, PGSC0003DMG400005498, PGSC0003DMG400007053, PGSC0003DMG400009777, PGSC0003DMG400017039, PGSC0003DMG400017433, PGSC0003DMG400017434, PGSC0003DMG400017513, PGSC0003DMG400017604, PGSC0003DMG400018657, PGSC0003DMG400019991, PGSC0003DMG400020212, PGSC0003DMG400021425, PGSC0003DMG400021651, PGSC0003DMG400022764, PGSC0003DMG400023171, PGSC0003DMG400023230, PGSC0003DMG400024281, PGSC0003DMG400026819, PGSC0003DMG400027401, PGSC0003DMG400028592, PGSC0003DMG400029836, PGSC0003DMG400029872, PGSC0003DMG400030369, PGSC0003DMG400038451, PGSC0003DMG401001552, PGSC0003DMG401015935, PGSC0003DMG401025903, PGSC0003DMG402001552, PGSC0003DMG402022901, SHKA, SHKB, TD, TS, gln